Organism: Nocardioides scoriae. Proteins placed by automatic annotation (unreviewed entries).

Sub-pathway: 1,4-dihydroxy-2-naphthoate from chorismate
Step 2 of 7: 2-succinyl-5-enolpyruvyl-6-hydroxy-3-cyclohexene-1-carboxylic-acid synthase (EC 2.2.1.9). Genes: menD (SAMN04488570_2310, A0A1H1TQU5)
  isochorismate + 2-oxoglutarate + H(+) = 5-enolpyruvoyl-6-hydroxy-2-succinyl-cyclohex-3-ene-1-carboxylate + CO2 [RHEA:25593]
Step 4 of 7: o-succinylbenzoate synthase (EC 4.2.1.113). Genes: menC (SAMN04488570_2311, A0A1H1TS23)
  (1R,6R)-6-hydroxy-2-succinyl-cyclohexa-2,4-diene-1-carboxylate = 2-succinylbenzoate + H2O [RHEA:10196]
Step 6 of 7: 1,4-dihydroxy-2-naphthoyl-CoA synthase (EC 4.1.3.36). Genes: menB (SAMN04488570_3042, A0A1H1W6D8)
  2-succinylbenzoyl-CoA + H(+) = 1,4-dihydroxy-2-naphthoyl-CoA + H2O [RHEA:26562]

Pathway: 1,4-dihydroxy-2-naphthoate biosynthesis (quinol/quinone metabolism) in Nocardioides scoriae.
